Iron-sulfur cluster biosynthesis in Noviherbaspirillum galbum

Class: Cofactor biosynthesis. Proteins placed by automatic annotation (unreviewed entries).

Member: cysteine desulfurase (EC 2.8.1.7). Genes: iscS (G3574_11820, A0A6B3SMR9)
  (sulfur carrier)-H + L-cysteine = (sulfur carrier)-SH + L-alanine [RHEA:43892]
